# Valine, leucine and isoleucine biosynthesis - Shewanella khirikhana
KEGG pathway skh00290
Organism: Shewanella khirikhana (Prokaryotes > Bacteria > other Gammaproteobacteria > Shewanella)
Derived from the reference map by orthology, which does not show that the pathway is active here.
Class: Metabolism > Amino acid metabolism

## Valine/isoleucine biosynthesis, pyruvate => valine / 2-oxobutanoate => isoleucine (module M00019, complete in this genome)
1) Pyruvate => (S)-2-Acetolactate. (S)-2-Acetolactate + CO2 <=> 2 Pyruvate (R00226, EC 2.2.1.6). Catalysed by acetolactate synthase I/II/III large subunit: ilvI (STH12_01708), ilvG_1 (STH12_02101), ilvG_2 (STH12_03208); acetolactate synthase I/III small subunit: ilvH (STH12_01709); acetolactate synthase II small subunit: ilvM (STH12_03207).
2) (S)-2-Acetolactate <=> 3-Hydroxy-3-methyl-2-oxobutanoic acid (R05071, EC 1.1.1.86). Catalysed by ketol-acid reductoisomerase: ilvC (STH12_03209).
3) 3-Hydroxy-3-methyl-2-oxobutanoic acid <=> (R)-2,3-Dihydroxy-3-methylbutanoate. (R)-2,3-Dihydroxy-3-methylbutanoate + NADP+ <=> 3-Hydroxy-3-methyl-2-oxobutanoic acid + NADPH + H+ (R04440, EC 1.1.1.86). Catalysed by ketol-acid reductoisomerase: ilvC.
Alternative to steps 2-3: (S)-2-Acetolactate => (R)-2,3-Dihydroxy-3-methylbutanoate. (R)-2,3-Dihydroxy-3-methylbutanoate + NADP+ <=> (S)-2-Acetolactate + NADPH + H+ (R04439, EC 1.1.1.86). Catalysed by ketol-acid reductoisomerase: ilvC.
4) (R)-2,3-Dihydroxy-3-methylbutanoate => 3-Methyl-2-oxobutanoic acid. (R)-2,3-Dihydroxy-3-methylbutanoate <=> 3-Methyl-2-oxobutanoic acid + H2O (R04441, EC 4.2.1.9). Catalysed by dihydroxy-acid dehydratase: ilvD (STH12_03206).
5) 3-Methyl-2-oxobutanoic acid => L-Valine. L-Valine + 2-Oxoglutarate <=> 3-Methyl-2-oxobutanoic acid + L-Glutamate (R01214, EC 2.6.1.42). Catalysed by branched-chain amino acid aminotransferase: ilvE (STH12_03233).
6) New starting compound: 2-Oxobutanoate => (S)-2-Aceto-2-hydroxybutanoate. Pyruvate + 2-Oxobutanoate <=> (S)-2-Aceto-2-hydroxybutanoate + CO2 (R08648, EC 2.2.1.6). Catalysed by acetolactate synthase I/II/III large subunit: ilvI, ilvG_1, ilvG_2; acetolactate synthase I/III small subunit: ilvH; acetolactate synthase II small subunit: ilvM.
7) (S)-2-Aceto-2-hydroxybutanoate <=> (R)-3-Hydroxy-3-methyl-2-oxopentanoate (R05069, EC 1.1.1.86). Catalysed by ketol-acid reductoisomerase: ilvC.
8) (R)-3-Hydroxy-3-methyl-2-oxopentanoate <=> (R)-2,3-Dihydroxy-3-methylpentanoate. (R)-2,3-Dihydroxy-3-methylpentanoate + NADP+ <=> (R)-3-Hydroxy-3-methyl-2-oxopentanoate + NADPH + H+ (R05068, EC 1.1.1.86). Catalysed by ketol-acid reductoisomerase: ilvC.
9) (R)-2,3-Dihydroxy-3-methylpentanoate => (S)-3-Methyl-2-oxopentanoic acid. (R)-2,3-Dihydroxy-3-methylpentanoate <=> (S)-3-Methyl-2-oxopentanoic acid + H2O (R05070, EC 4.2.1.9). Catalysed by dihydroxy-acid dehydratase: ilvD.
10) (S)-3-Methyl-2-oxopentanoic acid => L-Isoleucine. L-Isoleucine + 2-Oxoglutarate <=> (S)-3-Methyl-2-oxopentanoic acid + L-Glutamate (R02199, EC 2.6.1.42). Catalysed by branched-chain amino acid aminotransferase: ilvE.

## Leucine biosynthesis, 2-oxoisovalerate => 2-oxoisocaproate (module M00432, complete in this genome)
1) 3-Methyl-2-oxobutanoic acid + Acetyl-CoA => alpha-Isopropylmalate. alpha-Isopropylmalate + CoA <=> Acetyl-CoA + 3-Methyl-2-oxobutanoic acid + H2O (R01213, EC 2.3.3.13). Catalysed by 2-isopropylmalate synthase: leuA (STH12_04023).
2) alpha-Isopropylmalate <=> (2R,3S)-3-Isopropylmalate. alpha-Isopropylmalate <=> 2-Isopropylmaleate + H2O (R03968, EC 4.2.1.33). Catalysed by 3-isopropylmalate/(R)-2-methylmalate dehydratase large subunit: leuC (STH12_04025); 3-isopropylmalate/(R)-2-methylmalate dehydratase small subunit: leuD1 (STH12_04026). Then: (2R,3S)-3-Isopropylmalate <=> 2-Isopropylmaleate + H2O (R04001, EC 4.2.1.33). Catalysed by 3-isopropylmalate/(R)-2-methylmalate dehydratase large subunit: leuC; 3-isopropylmalate/(R)-2-methylmalate dehydratase small subunit: leuD1.
3) (2R,3S)-3-Isopropylmalate => 4-Methyl-2-oxopentanoate. (2R,3S)-3-Isopropylmalate + NAD+ <=> (2S)-2-Isopropyl-3-oxosuccinate + NADH + H+ (R04426, EC 1.1.1.85). Catalysed by 3-isopropylmalate dehydrogenase: leuB (STH12_04024). Then: 4-Methyl-2-oxopentanoate + CO2 <=> (2S)-2-Isopropyl-3-oxosuccinate (R01652). Non-enzymatic.

## Isoleucine biosynthesis, pyruvate => 2-oxobutanoate (module M00535, partly present)
1) Pyruvate => (R)-2-Methylmalate. Reaction R07399. No gene is listed for this step.
2) (R)-2-Methylmalate => 2-Methylmaleate. (R)-2-Methylmalate <=> 2-Methylmaleate + H2O (R03896, EC 4.2.1.35). Catalysed by 3-isopropylmalate/(R)-2-methylmalate dehydratase large subunit: leuC; 3-isopropylmalate/(R)-2-methylmalate dehydratase small subunit: leuD1.
3) 2-Methylmaleate => D-erythro-3-Methylmalate. 2-Methylmaleate + H2O <=> D-erythro-3-Methylmalate (R03898, EC 4.2.1.35). Catalysed by 3-isopropylmalate/(R)-2-methylmalate dehydratase large subunit: leuC; 3-isopropylmalate/(R)-2-methylmalate dehydratase small subunit: leuD1.
4) D-erythro-3-Methylmalate => 2-Oxobutanoate. 2-Oxobutanoate + CO2 + NADH + H+ <=> D-erythro-3-Methylmalate + NAD+ (R00994, EC 1.1.1.85). Catalysed by 3-isopropylmalate dehydrogenase: leuB.

## Further reactions
L-Threonine => 2-Oxobutanoate. L-Threonine <=> 2-Oxobutanoate + Ammonia (R00996, EC 4.3.1.19). Catalysed by threonine dehydratase: ilvA (STH12_03205).
3-Methyl-2-oxobutanoic acid <=> L-Valine. L-Valine + Pyruvate <=> 3-Methyl-2-oxobutanoic acid + L-Alanine (R01215, EC 2.6.1.66). Catalysed by alanine-synthesizing transaminase: alaA (STH12_01374).
3-Methyl-2-oxobutanoic acid => L-Valine. L-Valine + H2O + NAD+ <=> 3-Methyl-2-oxobutanoic acid + Ammonia + NADH + H+ (R01434, EC 1.4.1.9). Catalysed by leucine dehydrogenase: ldh (STH12_01790).
(S)-3-Methyl-2-oxopentanoic acid => L-Isoleucine. L-Isoleucine + NAD+ + H2O <=> (S)-3-Methyl-2-oxopentanoic acid + Ammonia + NADH + H+ (R02196, EC 1.4.1.9). Catalysed by leucine dehydrogenase: ldh.
L-Leucine <=> 4-Methyl-2-oxopentanoate. L-Leucine + H2O + NAD+ <=> 4-Methyl-2-oxopentanoate + Ammonia + NADH + H+ (R01088, EC 1.4.1.9). Catalysed by leucine dehydrogenase: ldh.
L-Leucine <=> 4-Methyl-2-oxopentanoate. L-Leucine + 2-Oxoglutarate <=> 4-Methyl-2-oxopentanoate + L-Glutamate (R01090, EC 2.6.1.42). Catalysed by branched-chain amino acid aminotransferase: ilvE.

## Modules complete in this genome
Valine/isoleucine biosynthesis, pyruvate => valine / 2-oxobutanoate => isoleucine (M00019)
Isoleucine biosynthesis, threonine => 2-oxobutanoate => isoleucine (M00570)
Leucine biosynthesis, 2-oxoisovalerate => 2-oxoisocaproate (M00432)
